Organism: Rattus norvegicus (translated from human by orthology)

Regulation collected from pathway and interaction resources:
- Aurkb (Aurora kinase B) inhibits [this gene product] [PhosphoSite, REACH, SIGNOR, iPTMnet; PMID 32938714, 29623276]
- Cdk1 (Cyclin-dependent kinase 1) acts on [this gene product] [PhosphoSite, Sparser; PMID 31967936]
- A0A0G2JSI8 regulates transcription of [this gene product] [HTRIdb; PMID 20610535]
- E2f4 regulates transcription of [this gene product] [HTRIdb, PAZAR, ReMap, DoRothEA confidence B; PMID 17531812]
- Fos (Protein c-Fos) regulates transcription of [this gene product] [HOCOMOCO, PAZAR, DoRothEA confidence C; PMID 20139302]

Target: Cdca2
Identifier: D4ADI8